Lipoprotein biosynthesis (signal peptide cleavage) in Stieleria maiorica

Class: Protein modification. Proteins placed by automatic annotation (unreviewed entries).

Other members. Genes: lspA (Mal15_07080, A0A5B9M9G3)
